Galactose metabolism in Leucocoprinus leucothites

Class: Carbohydrate metabolism. Proteins placed by automatic annotation (unreviewed entries).

Member: UDP-glucose--hexose-1-phosphate uridylyltransferase (EC 2.7.7.12). Genes: D9756_001779 (A0A8H5G5D4)
  alpha-D-galactose 1-phosphate + UDP-alpha-D-glucose = alpha-D-glucose 1-phosphate + UDP-alpha-D-galactose [RHEA:13989]
